A KEGG organism pathway
Organism: Scomber scombrus (Atlantic mackerel) (Eukaryotes > Animals > Fishes > other Teleostei)
The steps and any description are KEGG's general ones. This genome's genes are matched to them by orthology.

[Reactions]
  Sulfate <=> Adenylyl sulfate. ATP + Sulfate <=> Diphosphate + Adenylyl sulfate (R00529, EC 2.7.7.4). Catalysed by 3'-phosphoadenosine 5'-phosphosulfate synthase: 133992360, papss1 (133997719).
  Adenylyl sulfate => 3'-Phosphoadenylyl sulfate. ATP + Adenylyl sulfate <=> ADP + 3'-Phosphoadenylyl sulfate (R00509, EC 2.7.1.25). Catalysed by 3'-phosphoadenosine 5'-phosphosulfate synthase: 133992360, papss1.
  3'-Phosphoadenylyl sulfate => Adenylyl sulfate. 3'-Phosphoadenylyl sulfate + H2O <=> Adenylyl sulfate + Orthophosphate (R00508, EC 3.1.3.7). Catalysed by 3'(2'), 5'-bisphosphate nucleotidase: bpnt1 (133997419); Golgi-resident PAP phosphatase: bpnt2 (133991035).
  Sulfite => Sulfate. Sulfite + Oxygen + H2O <=> Sulfate + Hydrogen peroxide (R00533, EC 1.8.3.1). Catalysed by sulfite oxidase: suox (133977639).
  Hydrogen sulfide => S-Sulfanylglutathione. Hydrogen sulfide + Glutathione + Quinone <=> S-Sulfanylglutathione + Hydroquinone (R11929, EC 1.8.5.8). Catalysed by eukaryotic sulfide quinone oxidoreductase: 133982422, 133982423.
  S-Sulfanylglutathione => Sulfite. S-Sulfanylglutathione + Oxygen + H2O <=> Glutathione + Sulfite (R08678, EC 1.13.11.18). Catalysed by sulfur dioxygenase: ethe1 (133983680).
  Methanethiol => Hydrogen sulfide. Methanethiol + Oxygen + H2O <=> Hydrogen sulfide + Formaldehyde + Hydrogen peroxide (R01851, EC 1.8.3.4). Catalysed by methanethiol oxidase: selenbp1 (133983099).
  Thiosulfate => Sulfite. Thiosulfate + Cyanide ion <=> Sulfite + Thiocyanate (R01931, EC 2.8.1.1). Catalysed by thiosulfate/3-mercaptopyruvate sulfurtransferase: 133999880, 134000031, 134000385.

This pathway is Sulfur metabolism - Scomber scombrus (Atlantic mackerel).
KEGG pathway ssco00920
Class: Metabolism > Energy metabolism
